Regulon: Aco012562 targets (part 3 of 3)
Species: Ananas comosus
Database: PlantRegMap
Method: promoter scan with the factor's binding motif, no further support

Genes with the motif in their promoter, continued:
Aco013700 Aco014536 Aco015820 Aco015474 Aco008649 Aco003719 Aco002730 Aco004042 Aco012426 Aco008194 Aco003852 Aco000635 Aco000643 Aco006286 Aco008253 Aco005910 Aco017831 Aco012804 Aco017751 Aco005991 Aco005802 Aco010196 Aco031020 Aco006170 Aco017164
Aco017534 Aco003751 Aco012726 Aco001066 Aco007033 Aco000135 Aco011873 Aco007777 Aco011133 Aco000283 Aco001963 Aco006819 Aco019231 Aco017329 Aco019881 Aco023138 Aco018382 Aco010750 Aco022559 Aco015434 Aco017355 Aco017547 Aco021183 Aco007053 Aco005426
Aco020986 Aco003589 Aco007603 Aco020115 Aco028888 Aco029635 Aco017522 Aco029894 Aco011256 Aco026781 Aco006204 Aco017869 Aco008358 Aco028021 Aco003700 Aco011139 Aco023039 Aco021810 Aco003204 Aco023568 Aco013084 Aco010890 Aco016852 Aco026346 Aco004637
Aco002245 Aco001228 Aco013282 Aco015503 Aco013874 Aco029567 Aco001891 Aco022971 Aco026217 Aco027060 Aco029395 Aco010018 Aco010607 Aco017225 Aco030410 Aco013060 Aco014922 Aco003142 Aco007262 Aco029854 Aco026698 Aco017925 Aco020339 Aco001479 Aco001404
Aco018644 Aco007114 Aco023610 Aco013873 Aco001647 Aco014219 Aco029727 Aco014667 Aco025780 Aco000217 Aco021307 Aco022809 Aco015073 Aco013988 Aco003691 Aco004049 Aco029519 Aco000020 Aco026661 Aco006089 Aco013610 Aco001411 Aco007955 Aco031842 Aco029639
Aco006467 Aco009827 Aco006944 Aco003151 Aco013455 Aco017446 Aco019544 Aco025907 Aco022518 Aco026089 Aco020835 Aco028302 Aco031788 Aco021767 Aco015619 Aco015518 Aco027440 Aco001516 Aco029039 Aco026766 Aco014938 Aco018444 Aco023474 Aco008219 Aco006470
Aco005265 Aco002577 Aco015646 Aco010124 Aco009288 Aco006377 Aco006341 Aco000136 Aco026103 Aco018937 Aco000102 Aco013633 Aco003919 Aco026785 Aco031713 Aco001611 Aco001693 Aco009439 Aco010506 Aco031460 Aco024376 Aco006295 Aco010954 Aco015846 Aco019350
Aco006726 Aco028701 Aco004529 Aco008000 Aco016089 Aco005945 Aco026009 Aco004829 Aco001734 Aco014983 Aco005635 Aco028952 Aco017335 Aco010739 Aco022088 Aco012667 Aco017306 Aco000213 Aco008684 Aco020782 Aco006151 Aco008190 Aco003099 Aco028721 Aco001331
Aco001087 Aco009500 Aco025911 Aco004657 Aco025563 Aco026100 Aco007850 Aco007370 Aco015169 Aco010533 Aco014826 Aco015206 Aco011180 Aco002987 Aco010926 Aco009608 Aco002028 Aco021100 Aco008688 Aco001850 Aco019115 Aco030546 Aco012353 Aco012080 Aco004347
Aco013097 Aco024687 Aco008434 Aco009689 Aco014228 Aco018888 Aco031839 Aco011475 Aco007553 Aco003651 Aco012810 Aco017177 Aco031723 Aco018497 Aco022940 Aco004814 Aco008960 Aco027437 Aco017848 Aco004270 Aco013626 Aco006369 Aco025080 Aco006934 Aco008224
Aco015501 Aco001264 Aco018536 Aco005053 Aco011049 Aco030822 Aco021658 Aco007418 Aco012454 Aco006176 Aco012377 Aco020214 Aco005454 Aco001008 Aco028893 Aco011015 Aco018439 Aco016720 Aco008014 Aco004578 Aco020504 Aco027560 Aco011580 Aco024638 Aco000149
Aco018877 Aco004505 Aco008008 Aco006178 Aco031250 Aco009833 Aco003473 Aco022077 Aco001332 Aco025646 Aco006283 Aco016653 Aco022566 Aco013118 Aco016404 Aco016531 Aco030414 Aco005254 Aco006339 Aco021129 Aco006123 Aco028782 Aco006352 Aco023509 Aco000849
Aco017419 Aco010963 Aco007207 Aco017139 Aco019003 Aco008002 Aco025844 Aco013422 Aco028994 Aco001707 Aco018266 Aco006567 Aco015415 Aco002785 Aco000161 Aco005275 Aco030503 Aco013895 Aco010130 Aco012341 Aco019280 Aco026353 Aco014039 Aco017798 Aco005633
Aco013106 Aco030365 Aco000492 Aco010271 Aco006188 Aco008650 Aco005843 Aco011230 Aco015574 Aco011803 Aco029258 Aco011247 Aco026693 Aco021431 Aco009314 Aco022735 Aco010276 Aco017621 Aco002566 Aco003987 Aco025874 Aco010881 Aco000533 Aco029175 Aco002688
Aco003748 Aco021668 Aco016255 Aco009996 Aco005727 Aco017748 Aco001487 Aco016920 Aco016515 Aco009387 Aco024399 Aco002774 Aco004900 Aco010234 Aco014751 Aco000616 Aco004702 Aco016982 Aco016513 Aco007016 Aco016260 Aco006867 Aco024276 Aco010498 Aco002636
Aco019761 Aco001288 Aco015790 Aco008978 Aco001036 Aco012189 Aco026223 Aco006015 Aco015899 Aco014690 Aco023965 Aco003856 Aco011838 Aco011667 Aco010813 Aco008321 Aco009572 Aco006617 Aco017684 Aco010969 Aco012104 Aco026137 Aco003956 Aco003087 Aco029747
Aco029779 Aco016420 Aco020279 Aco008262 Aco019260 Aco013497 Aco030764 Aco002300 Aco030514 Aco022407 Aco001460 Aco000370 Aco030571 Aco017294 Aco002398 Aco018046 Aco031580 Aco004841 Aco013163 Aco014787 Aco031816 Aco023741 Aco015750 Aco015641 Aco028328
Aco009986 Aco014099 Aco018573 Aco028922 Aco003941 Aco004078 Aco027283 Aco031871 Aco013861 Aco012314 Aco015280 Aco006236 Aco015387 Aco029396 Aco000693 Aco006950 Aco012126 Aco005031 Aco013699 Aco008729 Aco021562 Aco008201 Aco006939 Aco011977 Aco000516
Aco021265 Aco019908 Aco009195 Aco003363 Aco002750 Aco028871 Aco004958 Aco000600 Aco008973 Aco015600 Aco018173 Aco027262 Aco031267 Aco018910 Aco028477 Aco001258 Aco022454 Aco023130 Aco004514 Aco010644 Aco008408 Aco027412 Aco000318 Aco016757 Aco005330
Aco010955 Aco025339 Aco014045 Aco024640 Aco017488 Aco014108 Aco011295 Aco020997 Aco025799 Aco004952 Aco017937 Aco015023 Aco004683 Aco029768 Aco031352 Aco010664 Aco019432 Aco000821 Aco015306 Aco018554 Aco010907 Aco031868 Aco013795 Aco016357 Aco018606
Aco000073 Aco013014 Aco015195 Aco018564 Aco013512 Aco022777 Aco029097 Aco004316 Aco018980 Aco014730 Aco011794 Aco018882 Aco010819 Aco023003 Aco024519 Aco025890 Aco007358 Aco006921 Aco027680 Aco013036 Aco018176 Aco002734 Aco004302 Aco002153 Aco002653
Aco014315 Aco016703 Aco016646 Aco012949 Aco005138 Aco021320 Aco019790 Aco008714 Aco015328 Aco013397 Aco001468 Aco020317 Aco007921 Aco023402 Aco014447 Aco013728 Aco006448 Aco017912 Aco017243 Aco013824 Aco016573 Aco008259 Aco001612 Aco019302 Aco019383
Aco009321 Aco004479 Aco016185 Aco011244 Aco020528 Aco011375 Aco001201 Aco020313 Aco003157 Aco021378 Aco013757 Aco012809 Aco012913 Aco015261 Aco001884 Aco026792 Aco022759 Aco012458 Aco004213 Aco021535 Aco001177 Aco030608 Aco006714 Aco007113 Aco023778
Aco011882 Aco009130 Aco027466 Aco005091 Aco008158 Aco000852 Aco009378 Aco002197 Aco008199 Aco000783 Aco027280 Aco011909 Aco018989 Aco012866 Aco016860 Aco015709 Aco022863 Aco015735 Aco010527 Aco003842 Aco004223 Aco008681 Aco013882 Aco001956 Aco009190
Aco000107 Aco017140 Aco018608 Aco000401 Aco005284 Aco014198 Aco009379 Aco006433 Aco026133 Aco004913 Aco002875 Aco030844 Aco014989 Aco029860 Aco015566 Aco005079 Aco018348 Aco005771 Aco000264 Aco009368 Aco026636 Aco000337 Aco013729 Aco010217 Aco025518
Aco011558 Aco018593 Aco015604 Aco001983 Aco001484 Aco015738 Aco024327 Aco006715 Aco000100 Aco017482 Aco006234 Aco006654 Aco001380 Aco021488 Aco022514 Aco002081 Aco016872 Aco029586 Aco012414 Aco017032 Aco017359 Aco000669 Aco012090 Aco003150 Aco011065
Aco028307 Aco024128 Aco006097 Aco015079 Aco020429 Aco016025 Aco005465 Aco017018 Aco008804 Aco026740 Aco011012 Aco022095 Aco024560 Aco029619 Aco019522 Aco014740 Aco025289 Aco009216 Aco016741 Aco011069 Aco010485 Aco002769 Aco007095 Aco014631 Aco018460
Aco002475 Aco008972 Aco014622 Aco009609 Aco006300 Aco000055 Aco008660 Aco001992 Aco027747 Aco012602 Aco007837 Aco016027 Aco006948 Aco026167 Aco009865 Aco013587 Aco016810 Aco023310 Aco018457 Aco000890 Aco001414 Aco010173 Aco011900 Aco013221 Aco016933
Aco016939 Aco012915 Aco010438 Aco014881 Aco010206 Aco018782 Aco008878 Aco019486 Aco006738 Aco005457 Aco010532 Aco006438 Aco011739 Aco001428 Aco011557 Aco013868 Aco008744 Aco019698 Aco014748 Aco022649 Aco019309 Aco007162 Aco004421 Aco021042 Aco002394
Aco006275 Aco017103 Aco011669 Aco003186 Aco006485 Aco005896 Aco012065 Aco019947 Aco014242 Aco000502 Aco027259 Aco013148 Aco009836 Aco020898 Aco018954 Aco031289 Aco011301 Aco001597 Aco011897 Aco021980 Aco026758 Aco031823 Aco025466 Aco017440 Aco023118
Aco022001 Aco026541 Aco021832 Aco022198 Aco009458 Aco015291 Aco009452 Aco021796 Aco021801 Aco011762 Aco011345 Aco025579 Aco023780 Aco029407 Aco014338 Aco000666 Aco016372 Aco010686 Aco000239 Aco002364 Aco013723 Aco016060 Aco010021 Aco028138 Aco011200
Aco012113 Aco011918 Aco017457 Aco031257 Aco003349 Aco008066 Aco010974 Aco011520 Aco007558 Aco004820 Aco011112 Aco011554 Aco008880 Aco009249 Aco002775 Aco010480 Aco004679 Aco005788 Aco008666 Aco002585 Aco005777 Aco004061 Aco007655 Aco016749 Aco004967
Aco028691 Aco021935 Aco023010 Aco014846 Aco020766 Aco016350 Aco023227 Aco000953 Aco011611 Aco027638 Aco010574 Aco007700 Aco006537 Aco017723 Aco005300 Aco010326 Aco015252 Aco031727 Aco025982 Aco026916 Aco009366 Aco030130 Aco004553 Aco008789 Aco003959
Aco024864 Aco003012 Aco013615 Aco019702 Aco014599 Aco007109 Aco008104 Aco019462 Aco031464 Aco015123 Aco000802 Aco018639 Aco011445 Aco010824 Aco019207 Aco013272 Aco003524 Aco027611 Aco002985 Aco028327 Aco023330 Aco001058 Aco017864 Aco013294 Aco008251
Aco023960 Aco009734 Aco008938 Aco017082 Aco004507 Aco021021 Aco011258 Aco023871 Aco012583 Aco001994 Aco008044 Aco004718 Aco022510 Aco009310 Aco004419 Aco022980 Aco031021 Aco019619 Aco006594 Aco025442 Aco005298 Aco007821 Aco001892 Aco013817 Aco028790
Aco007830 Aco000402 Aco005453 Aco031451 Aco023550 Aco003648 Aco028822 Aco024003 Aco000228 Aco015478 Aco024443 Aco018257 Aco001712 Aco016826 Aco006747 Aco013857 Aco022847 Aco003632 Aco014518 Aco024808 Aco014271 Aco002661 Aco010975 Aco030492 Aco029516
Aco030715 Aco012320 Aco010288 Aco021142 Aco014996 Aco020157 Aco018259 Aco006249 Aco013383 Aco030389 Aco010590 Aco000186 Aco013057 Aco029498 Aco023854 Aco024636 Aco024775 Aco027086 Aco002194 Aco015065 Aco026956 Aco018475 Aco007498 Aco016422 Aco024254
Aco019483 Aco023878 Aco018661 Aco013612 Aco003498 Aco008143 Aco009774 Aco023453 Aco016537 Aco019974 Aco003232 Aco029101 Aco003563 Aco000399 Aco001695 Aco017570 Aco014756 Aco029254 Aco018871 Aco009423 Aco019871 Aco018754 Aco007652 Aco022714 Aco014661
Aco017822 Aco012838 Aco000509 Aco019367 Aco025569 Aco001360 Aco017836 Aco012421 Aco018118 Aco007373 Aco026950 Aco005756 Aco027011 Aco018204 Aco011933 Aco011014 Aco031159 Aco027583 Aco000218 Aco007161 Aco027643 Aco015966 Aco000270 Aco028456 Aco028933
Aco009606 Aco030517 Aco010940 Aco031414 Aco003875 Aco000351 Aco014516 Aco016767 Aco030415 Aco012024 Aco012627 Aco026261 Aco016673 Aco027716 Aco002071 Aco028303 Aco006092 Aco028924 Aco027477 Aco005862 Aco019199 Aco023348 Aco001585 Aco027551 Aco006958
Aco023004 Aco019413 Aco024330 Aco021758 Aco024070 Aco003266 Aco017033 Aco025811 Aco006869 Aco014677 Aco004621 Aco025193 Aco015174 Aco029539 Aco014973 Aco017489 Aco004264 Aco001923 Aco020362 Aco003958 Aco009521 Aco011023 Aco012222 Aco007243 Aco029190
Aco011568 Aco000680 Aco009743 Aco030668 Aco001552 Aco010309 Aco001682 Aco008221 Aco017638 Aco008516 Aco005927 Aco011865 Aco019990 Aco014377 Aco010115 Aco030956 Aco006897 Aco013353 Aco006557 Aco013402 Aco019196 Aco026569 Aco008325 Aco018149 Aco016594
Aco025438 Aco015719 Aco007212 Aco014701 Aco007728 Aco018144 Aco003732 Aco026764 Aco018414 Aco012259 Aco019676 Aco009384 Aco011930 Aco001554 Aco000469 Aco031892 Aco019772 Aco000967 Aco013129 Aco005723 Aco014017 Aco007812 Aco000536 Aco022509 Aco031118
Aco016080 Aco012365 Aco008832 Aco009082 Aco005339 Aco020509 Aco011784 Aco008291 Aco009919 Aco013703 Aco014001 Aco017992 Aco012301 Aco030795 Aco018156 Aco002898 Aco003439 Aco020932 Aco017241 Aco009449 Aco021134 Aco000572 Aco001386 Aco028880 Aco005392
Aco030341 Aco003996 Aco007295 Aco015924 Aco009293 Aco000479 Aco005242 Aco021165 Aco005112 Aco002324 Aco018904 Aco017430 Aco027061 Aco025834 Aco014343 Aco000322 Aco029762 Aco006520 Aco020627 Aco001098 Aco005775 Aco012151 Aco018922 Aco016431 Aco020137
Aco018924 Aco014873 Aco005373 Aco007478 Aco011026 Aco006891 Aco005636 Aco007216 Aco005734 Aco017338 Aco020715 Aco017523 Aco006045 Aco009323 Aco012085 Aco026557 Aco004162 Aco023272 Aco028578 Aco022858 Aco024860 Aco010752 Aco012252 Aco018211 Aco002938
Aco015253 Aco023545 Aco013045 Aco000412 Aco013985 Aco016201 Aco002331 Aco022325 Aco019334 Aco007950 Aco002255 Aco008736 Aco007484 Aco030788 Aco018043 Aco008601 Aco000306 Aco018845 Aco018869 Aco003341 Aco023736 Aco014986 Aco023151 Aco000751 Aco030122
Aco020941 Aco011335 Aco013614 Aco029397 Aco008669 Aco003767 Aco025974 Aco013904 Aco029139 Aco004704 Aco007580 Aco020908 Aco027248 Aco006924 Aco009540 Aco022957 Aco017683 Aco026620 Aco025118 Aco012074 Aco000437 Aco007362 Aco017839 Aco000060 Aco010496
Aco005041 Aco024722 Aco026798 Aco009730 Aco018501 Aco000816 Aco024123 Aco030510 Aco010715 Aco029980 Aco023748 Aco028342 Aco026929 Aco008658 Aco008842 Aco028353 Aco021508 Aco015733 Aco013400 Aco004031 Aco015997 Aco024186 Aco012345 Aco015659 Aco011501
Aco006383 Aco017249 Aco007721 Aco003397 Aco007506 Aco012927 Aco022591 Aco019590 Aco016824 Aco016068 Aco030857 Aco020901 Aco029342 Aco016125 Aco001444 Aco009987 Aco015990 Aco016521 Aco028373 Aco018150 Aco015847 Aco029821 Aco000942 Aco011810 Aco014653
Aco013719 Aco028401 Aco019861 Aco011686 Aco016924 Aco009295 Aco011083 Aco001898 Aco020588 Aco011863 Aco031121 Aco001246 Aco013180 Aco001857 Aco002692 Aco012749 Aco021612 Aco027766 Aco016353 Aco001551 Aco014339 Aco006690 Aco003436 Aco008739 Aco009762
Aco013380 Aco031291 Aco004033 Aco004811 Aco004496 Aco030494 Aco023125 Aco001620 Aco001000 Aco008218 Aco018418 Aco017352 Aco003765 Aco019012 Aco012841 Aco009690 Aco003870 Aco007523 Aco003825 Aco000400 Aco026964 Aco021324 Aco017962 Aco000077 Aco007576
Aco007375 Aco027974 Aco010647 Aco005948 Aco017595 Aco003617 Aco030123 Aco016899 Aco008062 Aco025522 Aco011395 Aco012142 Aco015715 Aco002610 Aco030146 Aco010753 Aco005507 Aco022108 Aco017805 Aco020747 Aco028158 Aco003779 Aco014578 Aco011864 Aco024679
Aco002680 Aco013473 Aco007110 Aco012384 Aco001722 Aco013341 Aco030730 Aco015840 Aco000973 Aco003145 Aco019548 Aco007305 Aco016574 Aco013628 Aco019972 Aco003064 Aco001502 Aco030264 Aco008557 Aco012375 Aco016902 Aco014804 Aco018720 Aco013167 Aco023425
Aco015995 Aco000672 Aco005000 Aco009985 Aco030515 Aco007049 Aco000308 Aco000288 Aco028288 Aco022692 Aco029520 Aco007017 Aco007856 Aco000517 Aco015645 Aco012021 Aco008028 Aco029929 Aco016061 Aco012250 Aco019703 Aco030335 Aco006255 Aco002199 Aco017825
Aco018744 Aco010846 Aco004601 Aco015723 Aco009839 Aco023228 Aco031380 Aco015245 Aco003366 Aco002643 Aco031745 Aco015266 Aco011362 Aco022675 Aco004848 Aco022159 Aco006453 Aco004576 Aco015444 Aco025248 Aco006772 Aco014513 Aco009375 Aco020304 Aco027947
Aco010205 Aco011910 Aco005403 Aco029732 Aco027087 Aco014601 Aco002852 Aco001783 Aco014588 Aco017265 Aco022446 Aco028920 Aco001136 Aco010012 Aco023683 Aco002584 Aco012940 Aco016895 Aco010847 Aco017733 Aco015864 Aco009225 Aco002939 Aco016711 Aco013179
Aco029259 Aco017231 Aco018449 Aco022193 Aco009421 Aco005198 Aco031843 Aco001911 Aco001723 Aco021372 Aco028825 Aco001978 Aco018436 Aco023501 Aco024729 Aco000349 Aco023471 Aco001861 Aco004132 Aco004491 Aco028000 Aco002593 Aco031815 Aco014865 Aco014662
Aco004122 Aco009667 Aco012712 Aco015679 Aco017616 Aco000190 Aco007079 Aco022363 Aco004556 Aco007547 Aco009150 Aco014725 Aco007060 Aco026250 Aco010548 Aco013710 Aco001012 Aco026065 Aco025405 Aco015002 Aco028554 Aco029583 Aco031413 Aco012990 Aco021047
Aco009769 Aco002543 Aco001521 Aco012373 Aco011822 Aco028348 Aco001426 Aco027069 Aco003491 Aco022707 Aco029973 Aco023427 Aco026888 Aco008097 Aco025623 Aco001037 Aco015884 Aco028480 Aco014628 Aco013953 Aco009404 Aco008775 Aco002099 Aco026370 Aco007179
Aco000491 Aco027719 Aco004954 Aco020678 Aco017521 Aco017268 Aco018696 Aco023007 Aco009740 Aco020398 Aco016932 Aco005179 Aco004570 Aco026304 Aco009184 Aco007923 Aco006285 Aco011114 Aco017940 Aco006785 Aco001245 Aco011233 Aco024953 Aco027137 Aco005528
Aco030564 Aco009723 Aco018007 Aco008597 Aco007824 Aco024865 Aco015178 Aco029879 Aco014237 Aco000006 Aco014801 Aco017829 Aco002380 Aco001324 Aco004807 Aco009549 Aco021759 Aco008024 Aco008365 Aco002441 Aco003591 Aco014834 Aco024292 Aco004024 Aco025915
Aco025011 Aco031475 Aco005361 Aco002786 Aco028694 Aco002325 Aco007869 Aco011130 Aco009929 Aco007911 Aco001388 Aco025749 Aco016152 Aco008999 Aco013748 Aco008568 Aco015831 Aco000066 Aco017207 Aco001064 Aco009648 Aco011176 Aco007280 Aco023042 Aco010105
Aco026350 Aco002192 Aco020360 Aco019931 Aco000235 Aco008450 Aco020056 Aco012094 Aco002751 Aco014072 Aco017903 Aco015040 Aco027022 Aco013818 Aco028263 Aco018518 Aco006942 Aco002042 Aco002744 Aco031084 Aco007297 Aco013220 Aco003629 Aco026719 Aco010733
Aco004500 Aco019759 Aco001497 Aco020947 Aco018734 Aco013625 Aco016019 Aco018894 Aco013425 Aco021874 Aco019248 Aco005337 Aco001007 Aco022877 Aco030249 Aco015989 Aco002269 Aco009410 Aco009231 Aco019118 Aco012199 Aco027652 Aco018417 Aco000220 Aco007687
Aco012073 Aco001382 Aco000299 Aco008522 Aco014059 Aco000695 Aco015974 Aco020508 Aco029183 Aco023993 Aco007818 Aco018558 Aco008243 Aco021375 Aco002209 Aco009297 Aco024034 Aco016614 Aco018166 Aco017366 Aco012114 Aco018376 Aco001921 Aco003074 Aco011898
Aco022664 Aco021153 Aco023702 Aco003327 Aco013363 Aco012950 Aco028003 Aco030397 Aco025502 Aco031766 Aco021125 Aco011526 Aco022017 Aco011296 Aco006388 Aco029817 Aco009137 Aco013530 Aco022394 Aco020621 Aco008249 Aco003908 Aco004934 Aco023538 Aco007591
Aco015661 Aco002731 Aco021152 Aco015157 Aco015128 Aco008903 Aco017395 Aco005144 Aco018022 Aco007100 Aco005096 Aco018216 Aco025797 Aco007458 Aco028001 Aco013007 Aco017519 Aco030165 Aco018962 Aco028308 Aco009247 Aco020793 Aco004908 Aco011108 Aco031753
Aco011360 Aco023288 Aco012821 Aco012442 Aco025725 Aco030284 Aco008400 Aco006793 Aco025589 Aco025425 Aco029684 Aco027891 Aco000194 Aco021101 Aco011813 Aco024247 Aco018830 Aco012009 Aco000518 Aco031822 Aco031532 Aco013155 Aco011460 Aco031594 Aco007852
Aco008367 Aco015393 Aco010190 Aco004200 Aco031193 Aco000825 Aco013914 Aco024375 Aco028594 Aco001840 Aco000909 Aco020534 Aco001031 Aco004663 Aco002493 Aco003831 Aco000369 Aco012622 Aco026024 Aco016225 Aco021868 Aco003989 Aco021936 Aco026448 Aco009823
Aco010960 Aco006177 Aco017512 Aco011499 Aco010958 Aco016134 Aco007920 Aco006886 Aco007378 Aco001543 Aco018153 Aco008174 Aco013724 Aco024538 Aco000668 Aco029329 Aco016257 Aco022207 Aco016373 Aco002455 Aco019874 Aco018180 Aco003443 Aco008758 Aco001437
Aco027430 Aco004920 Aco017533 Aco001424 Aco003836 Aco019637 Aco031100 Aco027796 Aco020073 Aco011852 Aco028557 Aco006902 Aco015712 Aco005223 Aco031345 Aco022278 Aco006047 Aco011505 Aco015304 Aco011173 Aco017830 Aco022475 Aco016228 Aco017060 Aco031882
Aco031686 Aco000334 Aco020680 Aco001452 Aco016142 Aco011195 Aco000367 Aco006639 Aco003593 Aco000997 Aco014860 Aco030845 Aco005627 Aco013726 Aco014688 Aco000640 Aco013321 Aco025912 Aco012096 Aco004465 Aco004584 Aco010127 Aco013281 Aco010302 Aco012122
Aco003855 Aco024753 Aco023544 Aco013784 Aco004037 Aco004760 Aco027261 Aco011507 Aco007353 Aco003665 Aco017807 Aco007509 Aco002133 Aco024853 Aco004343 Aco008347 Aco014936 Aco024914 Aco011516 Aco017042 Aco022217 Aco004544 Aco030526 Aco021395 Aco028264
Aco010655 Aco001841 Aco013289 Aco007277 Aco008547 Aco026200 Aco017408 Aco019628 Aco013448 Aco009015 Aco009779 Aco029830 Aco001291 Aco009914 Aco003641 Aco031436 Aco010928 Aco002948 Aco000430 Aco019644 Aco000141 Aco016678 Aco010447 Aco003945 Aco016675
Aco006389 Aco011806 Aco026161 Aco000922 Aco029248 Aco014660 Aco008512 Aco025819 Aco009670 Aco013592 Aco029494 Aco005329 Aco000243 Aco007705 Aco024064 Aco001473 Aco023597 Aco004587 Aco011413 Aco003476 Aco019769 Aco021188 Aco012704 Aco014464 Aco017535
Aco006855 Aco011272 Aco011018 Aco002760 Aco003451 Aco011183 Aco013417 Aco012720 Aco003250 Aco019532 Aco006306 Aco011990 Aco011919 Aco001482 Aco013000 Aco011435 Aco016966 Aco017765 Aco031730 Aco012793 Aco005322 Aco007384 Aco017754 Aco016411 Aco030281
Aco031627 Aco015479 Aco009746 Aco012035 Aco017593 Aco014974 Aco011493 Aco023685 Aco016755 Aco008100 Aco021296 Aco015372 Aco015132 Aco025282 Aco022612 Aco000657 Aco007054 Aco025972 Aco003421 Aco011959 Aco022571 Aco029290 Aco006192 Aco008017 Aco019255
Aco003016 Aco002525 Aco020736 Aco008290 Aco000814 Aco000655 Aco019246 Aco015580 Aco024006 Aco015916 Aco017109 Aco004346 Aco006797 Aco014355 Aco004486 Aco002085 Aco008172 Aco012835 Aco016830 Aco022869 Aco011113 Aco004219 Aco007416 Aco011103 Aco018415
Aco023006 Aco006162 Aco005229 Aco006228 Aco019945 Aco001838 Aco026902 Aco006546 Aco003606 Aco005365 Aco023899 Aco012268 Aco020788 Aco012807 Aco006686 Aco007327 Aco009977 Aco019236 Aco007481 Aco010614 Aco001117 Aco019384 Aco005020 Aco005597 Aco010156
Aco007214 Aco026340 Aco025808 Aco007839 Aco017774 Aco001929 Aco028299 Aco011472 Aco020962 Aco012076 Aco023096 Aco006461 Aco018085 Aco004273 Aco001294 Aco018038 Aco001971 Aco009023 Aco026733 Aco007308 Aco006171 Aco008946 Aco014192 Aco024874 Aco007943
Aco005879 Aco004250 Aco027959 Aco006373 Aco011866 Aco011627 Aco016133 Aco029394 Aco003257 Aco010848 Aco010297 Aco021769 Aco023859 Aco014390 Aco003126 Aco008718 Aco009466 Aco008159 Aco024995 Aco009367 Aco019856 Aco017515 Aco018605 Aco001787 Aco003922
Aco002710 Aco030537 Aco016708 Aco024334 Aco005056 Aco011184 Aco023087 Aco012036 Aco011088 Aco009262 Aco028570 Aco007674 Aco003950 Aco007074 Aco010432 Aco001078 Aco020969 Aco007511 Aco004392 Aco015592 Aco011067 Aco005748 Aco006240 Aco005874 Aco004306
Aco007084 Aco015374 Aco010962 Aco000357 Aco021839 Aco012820 Aco003254 Aco025165 Aco004887 Aco016474 Aco017740 Aco002766 Aco020311 Aco012691 Aco012107 Aco002469 Aco019526 Aco004285 Aco016136 Aco023126 Aco010139 Aco026496 Aco009350 Aco013732 Aco003316
Aco016644 Aco022326 Aco001115 Aco018714 Aco002314 Aco011891 Aco006820 Aco012347 Aco009060 Aco015030 Aco020155 Aco031521 Aco005936 Aco002201 Aco008636 Aco017100 Aco031535 Aco023703 Aco015194 Aco031857 Aco025495 Aco004388 Aco008822 Aco019050 Aco012247
Aco029188 Aco016222 Aco004682 Aco008966 Aco026872 Aco018519 Aco008484 Aco003867 Aco007583 Aco015704 Aco003555 Aco008724 Aco006675 Aco005152 Aco009127 Aco021382 Aco014579 Aco010999 Aco007235 Aco021572 Aco009863 Aco009381 Aco022151 Aco011029 Aco027964
Aco007570 Aco029015 Aco022690 Aco019834 Aco022604 Aco007073 Aco002312 Aco013030 Aco018547 Aco001421 Aco006189 Aco018996 Aco024965 Aco002087 Aco004312 Aco006642 Aco021321 Aco019243 Aco010305 Aco001283 Aco020737 Aco026399 Aco018538 Aco013071 Aco022558
Aco006529 Aco008994 Aco008672 Aco014103 Aco024680 Aco026211 Aco014383 Aco008902 Aco013330 Aco007772 Aco023274 Aco024959 Aco019233 Aco004844 Aco005016 Aco031519 Aco018705 Aco009175 Aco011091 Aco022930 Aco008409 Aco024390 Aco022062 Aco023989 Aco001972
Aco024234 Aco008989 Aco006366 Aco002174 Aco009578 Aco001942 Aco000452 Aco006445 Aco001333 Aco017479 Aco022791 Aco030012 Aco004019 Aco031809 Aco014611 Aco007948 Aco002570 Aco022328 Aco028118 Aco018560 Aco006734 Aco020303 Aco013374 Aco006182 Aco005111
Aco007047 Aco007861 Aco000291 Aco031565 Aco023857 Aco013663 Aco004630 Aco005820 Aco016251 Aco029502 Aco011599 Aco010187 Aco008882 Aco027660 Aco015764 Aco018284 Aco006203 Aco008687 Aco003764 Aco011723 Aco018722 Aco022861 Aco002321 Aco014534 Aco004261
Aco016983 Aco015401 Aco007518 Aco006052 Aco015248 Aco007263 Aco024033 Aco015219 Aco003486 Aco002301 Aco020297 Aco016018 Aco028653 Aco008889 Aco005943 Aco018069 Aco015912 Aco007233 Aco026019 Aco021189 Aco009477 Aco015096 Aco008982 Aco020854 Aco002127
Aco016067 Aco006420 Aco031279 Aco009772 Aco020513 Aco025366 Aco007135 Aco020014 Aco005438 Aco005356 Aco029937 Aco027127 Aco018388 Aco007534 Aco030953 Aco026737 Aco003790 Aco003830 Aco019034 Aco013506 Aco022076 Aco004983 Aco011281 Aco015480 Aco012068
Aco026101 Aco010266 Aco028004 Aco015677 Aco000293 Aco011314 Aco006575 Aco025746 Aco005169 Aco023369 Aco001480 Aco005942 Aco005183 Aco005047 Aco019511 Aco008261 Aco000781 Aco004381 Aco015799 Aco025392 Aco017286 Aco013124 Aco006602 Aco014290 Aco017780
Aco007992 Aco009668 Aco011517 Aco009032 Aco020593 Aco013232 Aco008352 Aco010556 Aco006491 Aco001870 Aco026790 Aco013119 Aco006314 Aco012750 Aco021291 Aco014330 Aco030124 Aco012651 Aco012295 Aco011528 Aco022770 Aco027148 Aco000560 Aco018017 Aco004365
Aco001570 Aco021405 Aco011545 Aco010714 Aco014353 Aco019297 Aco016028 Aco017738 Aco002433 Aco016654 Aco004074 Aco031045 Aco023561 Aco009281 Aco008750 Aco017349 Aco004091 Aco005123 Aco019077 Aco031241 Aco024992 Aco017994 Aco031836 Aco006200 Aco003377
Aco027504 Aco009851 Aco009383 Aco000120 Aco000181 Aco000575 Aco020179 Aco008712 Aco031545 Aco011662 Aco001619 Aco008944 Aco001334 Aco008680 Aco007425 Aco025506 Aco000497 Aco013313 Aco028306 Aco010191 Aco005045 Aco002334 Aco028020 Aco004531 Aco030809
Aco004997 Aco003759 Aco002919 Aco002484 Aco009083 Aco008021 Aco005415 Aco011235 Aco014658 Aco015541 Aco013863 Aco008272 Aco011583 Aco026994 Aco006304 Aco008932 Aco020181 Aco015490 Aco013599 Aco022220 Aco004885 Aco011076 Aco001642 Aco017394 Aco023873
Aco001968 Aco024878 Aco018239 Aco009441 Aco006364 Aco002980 Aco023132 Aco014617 Aco006571 Aco016432 Aco011814 Aco005807 Aco003688 Aco013913 Aco022810 Aco003171 Aco010952 Aco002315 Aco020968 Aco025050 Aco006608 Aco018592 Aco023283 Aco012798 Aco018876
Aco000123 Aco026893
